AMP biosynthesis via de novo pathway in Vibrio comitans NBRC 102076

Class: Purine metabolism. Proteins placed by automatic annotation (unreviewed entries).

Sub-pathway: AMP from IMP
Step 1 of 2: adenylosuccinate synthase (EC 6.3.4.4). Genes: purA (VCO01S_38250, A0A4Y3IU35)
  IMP + L-aspartate + GTP = N(6)-(1,2-dicarboxyethyl)-AMP + GDP + phosphate + 2 H(+) [RHEA:15753]
Step 2 of 2: adenylosuccinate lyase (EC 4.3.2.2). Genes: VCO01S_01640 (A0A4Y3IHU8)
  (2S)-2-[5-amino-1-(5-phospho-beta-D-ribosyl)imidazole-4-carboxamido]succinate = 5-amino-1-(5-phospho-beta-D-ribosyl)imidazole-4-carboxamide + fumarate [RHEA:23920]
  N(6)-(1,2-dicarboxyethyl)-AMP = fumarate + AMP [RHEA:16853]
